Organism: Mus musculus (translated from human by orthology)
Evidence: text mining, prediction, high-throughput screens or automatic expansion of pathway diagrams; not curated as such by hand

Text-mined or predicted regulation:
1. E2f4 (Transcription factor E2F4) regulates transcription of [this gene product] [HTRIdb, PAZAR, DoRothEA confidence D; PMID 17531812]
2. Transcription factors without a cited paper, each regulates transcription of [this gene product]: Cebpa, Ctcf, E2f1, Foxa1, Gata3, Hnf4a, Stat1 [PAZAR, DoRothEA confidence D]; Gata6, Gtf2b, Pax8, Snapc4 [ReMap, DoRothEA confidence D]; Pou2f1 [ARACNe-GTEx, ReMap, DoRothEA confidence C]

Target: Uggt2
Identifier: E9Q4X2